Lipid IV(A) biosynthesis in Acidihalobacter aeolianus

Class: Glycolipid biosynthesis. Proteins placed by automatic annotation (unreviewed entries).

Sub-pathway: lipid IV(A) from (3R)-3-hydroxytetradecanoyl-[acyl-carrier-protein] and UDP-N-acetyl-alpha-D-glucosamine
Step 1 of 6: acyl-[acyl-carrier-protein]--UDP-N-acetylglucosamine O-acyltransferase (EC 2.3.1.129). Genes: lpxA (BJI67_06350, A0A1D8K700)
  a (3R)-hydroxyacyl-[ACP] + UDP-N-acetyl-alpha-D-glucosamine = a UDP-3-O-[(3R)-3-hydroxyacyl]-N-acetyl-alpha-D-glucosamine + holo-[ACP] [RHEA:67812]
Step 2 of 6: UDP-3-O-acyl-N-acetylglucosamine deacetylase (EC 3.5.1.108). Genes: lpxC (BJI67_13335, A0A1D8KAB3)
  a UDP-3-O-[(3R)-3-hydroxyacyl]-N-acetyl-alpha-D-glucosamine + H2O = a UDP-3-O-[(3R)-3-hydroxyacyl]-alpha-D-glucosamine + acetate [RHEA:67816]
Step 4 of 6: UDP-2,3-diacylglucosamine diphosphatase (EC 3.6.1.54). Genes: lpxH (BJI67_10065, A0A1D8K8S8)
  UDP-2-N,3-O-bis[(3R)-3-hydroxytetradecanoyl]-alpha-D-glucosamine + H2O = 2-N,3-O-bis[(3R)-3-hydroxytetradecanoyl]-alpha-D-glucosaminyl 1-phosphate + UMP + 2 H(+) [RHEA:25213]
Step 6 of 6: tetraacyldisaccharide 4'-kinase (EC 2.7.1.130). Genes: lpxK (BJI67_08185, A0A1D8K7U0)
  a lipid A disaccharide + ATP = a lipid IVA + ADP + H(+) [RHEA:67840]
